Folate biosynthesis in Polaribacter MED152

Genome GCF_000152945.2 (Bacteroidota); 7 of 9 orthologous groups present.

- FolE, GTP cyclohydrolase I (COG0302; EC 3.5.4.16): MED152_RS00730 (WP_015479923.1, 222 aa), MED152_RS05335 (WP_015480838.1, 232 aa)
- NIF3, GTP cyclohydrolase II (COG0327; EC 3.5.4.16): MED152_RS04550 (WP_015480690.1, 364 aa)
- FolB, Dihydroneopterin aldolase (COG1539; EC 4.1.2.25): MED152_RS10270 (WP_015481814.1, 118 aa)
- FolK, 7,8-dihydro-6-hydroxymethylpterin-pyrophosphokinase (COG0801; EC 2.7.6.3): MED152_RS10920 (WP_015481945.1, 374 aa)
- FolP, Dihydropteroate synthase (COG0294; EC 2.5.1.15): MED152_RS11495 (WP_015482059.1, 273 aa)
- FolC, Folylpolyglutamate synthase/Dihydrofolate synthase (COG0285; EC 6.3.2.12;EC 6.3.2.17): MED152_RS05710 (WP_015480912.1, 402 aa)
- FolA, Dihydrofolate reductase (COG0262; EC 1.5.1.3): MED152_RS11805 (WP_015482120.1, 164 aa)
Not found in this genome: FolE2 (COG1469), PhoA (COG1785)
